Organism: Roseateles asaccharophilus. Proteins placed by automatic annotation (unreviewed entries).

Sub-pathway: 5-phospho-alpha-D-ribose 1-diphosphate from D-ribose 5-phosphate (route I)
Step 1 of 1: ribose-phosphate diphosphokinase (EC 2.7.6.1). Genes: prs (DFR39_103348, A0A4R6N7L8)
  D-ribose 5-phosphate + ATP = 5-phospho-alpha-D-ribose 1-diphosphate + AMP + H(+) [RHEA:15609]

Sub-pathway: 5-phospho-alpha-D-ribose 1-diphosphate from D-ribose 5-phosphate (route II)
Step 3 of 3: ribose 1,5-bisphosphate phosphokinase (EC 2.7.4.23). Genes: phnN (DFR39_101439, A0A4R6ND72)
  alpha-D-ribose 1,5-bisphosphate + ATP = 5-phospho-alpha-D-ribose 1-diphosphate + ADP [RHEA:20109]

Pathway: 5-phospho-alpha-D-ribose 1-diphosphate biosynthesis (metabolic intermediate biosynthesis) in Roseateles asaccharophilus.
